One subsystem of AGORA2 Intestinibacter bartlettii ERR1022395, a genome-scale metabolic model of Intestinibacter bartlettii ERR1022395, version 2.01: 145 reactions and 109 genes (part 1 of 2).
Reactions are grouped by the subsystem they have in other AGORA2 strains.

reaction | equation | compartment | EC | gene rule | PMID
1,2 diacylglycerol transport (extracellular to cytoplasm, n-C18:0) | 1,2-Diacyl-sn-glycerol (dioctadecanoyl, n-C18:0) [extracellular] → 1,2-Diacyl-sn-glycerol (dioctadecanoyl, n-C18:0) [cytoplasm] | several | - | - | -
Acetaldehyde Reversible Transport | Acetaldehyde [extracellular] ⇌ Acetaldehyde [cytoplasm] | several | - | - | -
N-Acetyl-D-glucosamine transport via PEP:Pyr PTS | N-acetyl-D-glucosamine [extracellular] + Phosphoenolpyruvate [cytoplasm] → N-acetyl-D-glucosamine 6-phosphate(2-) [cytoplasm] + Pyruvate [cytoplasm] | several | 2.7.1.69 | ERR1022395.contigs.RAST.CDS.2667 and unknown genes | -
Transport of Pyruvate Reversible via Proton Symport | H+ [extracellular] + Pyruvate [extracellular] ⇌ H+ [cytoplasm] + Pyruvate [cytoplasm] | several | - | - | -
acetate transporter | Acetate [extracellular] ⇌ Acetate [cytoplasm] | several | - | - | -
Adenosine Transport Cnt3 | Adenosine [extracellular] + H+ [extracellular] ⇌ Adenosine [cytoplasm] + H+ [cytoplasm] | several | - | ERR1022395.contigs.RAST.CDS.2164 or ERR1022395.contigs.RAST.CDS.2059 | -
Adenosylcobalamin transport via ABC system | Adenosylcobalamin [extracellular] + ATP [cytoplasm] + H2O [cytoplasm] → Adenosylcobalamin [cytoplasm] + ADP [cytoplasm] + H+ [cytoplasm] + phosphate [cytoplasm] | several | - | (ERR1022395.contigs.RAST.CDS.2446 or ERR1022395.contigs.RAST.CDS.1554) and (ERR1022395.contigs.RAST.CDS.2444 or ERR1022395.contigs.RAST.CDS.1556) and (ERR1022395.contigs.RAST.CDS.2445 or ERR1022395.contigs.RAST.CDS.1957 or ERR1022395.contigs.RAST.CDS.1555 or ERR1022395.contigs.RAST.CDS.1322) | -
L-alanyl-L-aspartate transport via ABC system | L-alanyl-L-aspartate [extracellular] + ATP [cytoplasm] + H2O [cytoplasm] → ADP [cytoplasm] + L-alanyl-L-aspartate [cytoplasm] + H+ [cytoplasm] + phosphate [cytoplasm] | several | - | ERR1022395.contigs.RAST.CDS.36 or ERR1022395.contigs.RAST.CDS.1532 or ERR1022395.contigs.RAST.CDS.1531 or ERR1022395.contigs.RAST.CDS.2226 or ERR1022395.contigs.RAST.CDS.38 or ERR1022395.contigs.RAST.CDS.1033 or ERR1022395.contigs.RAST.CDS.1530 | -
L-alanyl-L-glutamine transport via ABC system | L-alanyl-L-glutamine [extracellular] + ATP [cytoplasm] + H2O [cytoplasm] → ADP [cytoplasm] + L-alanyl-L-glutamine [cytoplasm] + H+ [cytoplasm] + phosphate [cytoplasm] | several | - | ERR1022395.contigs.RAST.CDS.36 or ERR1022395.contigs.RAST.CDS.1532 or ERR1022395.contigs.RAST.CDS.1531 or ERR1022395.contigs.RAST.CDS.2226 or ERR1022395.contigs.RAST.CDS.1033 or ERR1022395.contigs.RAST.CDS.1530 or ERR1022395.contigs.RAST.CDS.38 | -
L-alanyl-L-glutamate transport via ABC system | L-alanyl-L-glutamate [extracellular] + ATP [cytoplasm] + H2O [cytoplasm] → ADP [cytoplasm] + L-alanyl-L-glutamate [cytoplasm] + H+ [cytoplasm] + phosphate [cytoplasm] | several | - | ERR1022395.contigs.RAST.CDS.36 or ERR1022395.contigs.RAST.CDS.1532 or ERR1022395.contigs.RAST.CDS.1531 or ERR1022395.contigs.RAST.CDS.2226 or ERR1022395.contigs.RAST.CDS.38 or ERR1022395.contigs.RAST.CDS.1033 or ERR1022395.contigs.RAST.CDS.1530 | -
L-alanylglycine transport via ABC system | L-alanylglycine [extracellular] + ATP [cytoplasm] + H2O [cytoplasm] → ADP [cytoplasm] + L-alanylglycine [cytoplasm] + H+ [cytoplasm] + phosphate [cytoplasm] | several | - | ERR1022395.contigs.RAST.CDS.36 or ERR1022395.contigs.RAST.CDS.1532 or ERR1022395.contigs.RAST.CDS.1531 or ERR1022395.contigs.RAST.CDS.2226 or ERR1022395.contigs.RAST.CDS.38 or ERR1022395.contigs.RAST.CDS.1033 or ERR1022395.contigs.RAST.CDS.1530 | -
L-alanyl-L-histidine transport via ABC system | L-alanyl-L-histidine [extracellular] + ATP [cytoplasm] + H2O [cytoplasm] → ADP [cytoplasm] + L-alanyl-L-histidine [cytoplasm] + H+ [cytoplasm] + phosphate [cytoplasm] | several | - | ERR1022395.contigs.RAST.CDS.1532 or ERR1022395.contigs.RAST.CDS.36 or ERR1022395.contigs.RAST.CDS.1531 or ERR1022395.contigs.RAST.CDS.2226 or ERR1022395.contigs.RAST.CDS.38 or ERR1022395.contigs.RAST.CDS.1530 or ERR1022395.contigs.RAST.CDS.1033 | -
L-alanyl-L-leucine transport via ABC system | L-alanyl-L-leucine [extracellular] + ATP [cytoplasm] + H2O [cytoplasm] → ADP [cytoplasm] + L-alanyl-L-leucine [cytoplasm] + H+ [cytoplasm] + phosphate [cytoplasm] | several | - | ERR1022395.contigs.RAST.CDS.1532 or ERR1022395.contigs.RAST.CDS.36 or ERR1022395.contigs.RAST.CDS.1531 or ERR1022395.contigs.RAST.CDS.2226 or ERR1022395.contigs.RAST.CDS.38 or ERR1022395.contigs.RAST.CDS.1033 or ERR1022395.contigs.RAST.CDS.1530 | -
L-alanyl-L-threonine transport via ABC system | L-alanyl-L-threonine [extracellular] + ATP [cytoplasm] + H2O [cytoplasm] → ADP [cytoplasm] + L-alanyl-L-threonine [cytoplasm] + H+ [cytoplasm] + phosphate [cytoplasm] | several | - | ERR1022395.contigs.RAST.CDS.1532 or ERR1022395.contigs.RAST.CDS.36 or ERR1022395.contigs.RAST.CDS.1531 or ERR1022395.contigs.RAST.CDS.2226 or ERR1022395.contigs.RAST.CDS.38 or ERR1022395.contigs.RAST.CDS.1530 or ERR1022395.contigs.RAST.CDS.1033 | -
L-Alanine Reversible Transport via Proton Symport | L-alanine [extracellular] + H+ [extracellular] ⇌ L-alanine [cytoplasm] + H+ [cytoplasm] | several | - | ERR1022395.contigs.RAST.CDS.2643 | -
arbutin transport via PEP:Pyr PTS | Arbutin [extracellular] + Phosphoenolpyruvate [cytoplasm] → Arbutin 6-phosphate [cytoplasm] + Pyruvate [cytoplasm] | several | - | ERR1022395.contigs.RAST.CDS.1476 and ERR1022395.contigs.RAST.CDS.1476 and ERR1022395.contigs.RAST.CDS.1476 and unknown gene and ERR1022395.contigs.RAST.CDS.2667 | -
L-arabinose transport via ABC system | L-arabinose [extracellular] + ATP [cytoplasm] + H2O [cytoplasm] → ADP [cytoplasm] + L-arabinose [cytoplasm] + H+ [cytoplasm] + phosphate [cytoplasm] | several | 3.6.3.17 | ((ERR1022395.contigs.RAST.CDS.1047 or ERR1022395.contigs.RAST.CDS.931) and (ERR1022395.contigs.RAST.CDS.1048 or ERR1022395.contigs.RAST.CDS.932) and ERR1022395.contigs.RAST.CDS.1049) or ERR1022395.contigs.RAST.CDS.928 or ERR1022395.contigs.RAST.CDS.1046 | -
L-asparagine reversible transport via proton symport | L-asparagine [extracellular] + H+ [extracellular] ⇌ L-asparagine [cytoplasm] + H+ [cytoplasm] | several | - | - | -
arsenite transport via diffusion | arsenite [extracellular] ⇌ arsenite [cytoplasm] | several | - | ERR1022395.contigs.RAST.CDS.723 | -
Arsenate transport via permease | arsenate [extracellular] ⇌ arsenate [cytoplasm] | several | - | ERR1022395.contigs.RAST.CDS.723 | -
Transport of (R)-3-hydroxybutanoate [extraorganism-cytosol](passive) | (R)-3-hydroxybutyrate [extracellular] ⇌ (R)-3-hydroxybutyrate [cytoplasm] | several | - | ERR1022395.contigs.RAST.CDS.2322 | -
Biotin transport via ABC system | ATP [cytoplasm] + Biotin [extracellular] + H2O [cytoplasm] → ADP [cytoplasm] + Biotin [cytoplasm] + H+ [cytoplasm] + phosphate [cytoplasm] | several | - | ERR1022395.contigs.RAST.CDS.1180 | -
butanesulfonate transport via ABC system | ATP [cytoplasm] + butanesulfonate [extracellular] + H2O [cytoplasm] → ADP [cytoplasm] + butanesulfonate [cytoplasm] + H+ [cytoplasm] + phosphate [cytoplasm] | several | - | ERR1022395.contigs.RAST.CDS.2245 and ERR1022395.contigs.RAST.CDS.2243 and ERR1022395.contigs.RAST.CDS.2244 | -
Calcium transport via proton antiport, irreversible | calcium(2+) [extracellular] + H+ [cytoplasm] → calcium(2+) [cytoplasm] + H+ [extracellular] | several | - | - | -
Cob(1)alamin transport via ABC system | ATP [cytoplasm] + Cob(I)alamin [extracellular] + H2O [cytoplasm] → ADP [cytoplasm] + Cob(I)alamin [cytoplasm] + H+ [cytoplasm] + phosphate [cytoplasm] | several | 3.6.3.33 | (ERR1022395.contigs.RAST.CDS.2444 or ERR1022395.contigs.RAST.CDS.1556) and (ERR1022395.contigs.RAST.CDS.2446 or ERR1022395.contigs.RAST.CDS.1554) and unknown gene and (ERR1022395.contigs.RAST.CDS.2445 or ERR1022395.contigs.RAST.CDS.1957 or ERR1022395.contigs.RAST.CDS.1322 or ERR1022395.contigs.RAST.CDS.1555) | -
Cob(II)alamin transport via ABC system | ATP [cytoplasm] + Cob(II)alamin [extracellular] + H2O [cytoplasm] → ADP [cytoplasm] + Cob(II)alamin [cytoplasm] + H+ [cytoplasm] + phosphate [cytoplasm] | several | - | (ERR1022395.contigs.RAST.CDS.1555 or ERR1022395.contigs.RAST.CDS.1322 or ERR1022395.contigs.RAST.CDS.1957 or ERR1022395.contigs.RAST.CDS.2445) and (ERR1022395.contigs.RAST.CDS.1556 or ERR1022395.contigs.RAST.CDS.2444) and (ERR1022395.contigs.RAST.CDS.1554 or ERR1022395.contigs.RAST.CDS.2446) | -
cadmium transport out via ABC system | ATP [cytoplasm] + Cadmium [cytoplasm] + H2O [cytoplasm] → ADP [cytoplasm] + Cadmium [extracellular] + H+ [cytoplasm] + phosphate [cytoplasm] | several | 3.6.3.3, 3.6.3.46 | ERR1022395.contigs.RAST.CDS.57 or ERR1022395.contigs.RAST.CDS.1016 or ERR1022395.contigs.RAST.CDS.761 or ERR1022395.contigs.RAST.CDS.1221 | -
cellobiose transport via PEPPyr PTS | cellobiose [extracellular] + Phosphoenolpyruvate [cytoplasm] → 6-Phospho-beta-D-glucosyl-(1,4)-D-glucose [cytoplasm] + Pyruvate [cytoplasm] | several | - | (ERR1022395.contigs.RAST.CDS.2031 and ERR1022395.contigs.RAST.CDS.2034) or ERR1022395.contigs.RAST.CDS.2035 | -
L-cysteinylglycine transport via ABC system | ATP [cytoplasm] + L-cysteinylglycine [extracellular] + H2O [cytoplasm] → ADP [cytoplasm] + L-cysteinylglycine [cytoplasm] + H+ [cytoplasm] + phosphate [cytoplasm] | several | - | ERR1022395.contigs.RAST.CDS.36 or ERR1022395.contigs.RAST.CDS.1532 or ERR1022395.contigs.RAST.CDS.1531 or ERR1022395.contigs.RAST.CDS.2226 or ERR1022395.contigs.RAST.CDS.38 or ERR1022395.contigs.RAST.CDS.1530 or ERR1022395.contigs.RAST.CDS.1033 | -
methanethiol diffusion | Methanethiol [cytoplasm] ⇌ Methanethiol [extracellular] | several | - | - | -
CO2 Transporter via Diffusion | CO2 [extracellular] ⇌ CO2 [cytoplasm] | several | - | - | -
cobalt transport in/out via permease (no H+) | Co2+ [cytoplasm] ⇌ Co2+ [extracellular] | several | - | - | -
chromate transport out via proton antiport | chromate [cytoplasm] + H+ [extracellular] ⇌ chromate [extracellular] + H+ [cytoplasm] | several | - | ERR1022395.contigs.RAST.CDS.660 or ERR1022395.contigs.RAST.CDS.661 | -
Cytidine Transport in via Proton Symport, Reversible | Cytidine [extracellular] + H+ [extracellular] ⇌ Cytidine [cytoplasm] + H+ [cytoplasm] | several | - | ERR1022395.contigs.RAST.CDS.2164 or ERR1022395.contigs.RAST.CDS.2059 | -
deoxyadenosine transport in via proton symport reversible | 2-deoxyadenosine [extracellular] + H+ [extracellular] ⇌ 2-deoxyadenosine [cytoplasm] + H+ [cytoplasm] | several | - | (ERR1022395.contigs.RAST.CDS.2059 or ERR1022395.contigs.RAST.CDS.2164) and unknown gene | -
D-Alanine Transport via Proton Symport | D-alanine [extracellular] + H+ [extracellular] ⇌ D-alanine [cytoplasm] + H+ [cytoplasm] | several | - | ERR1022395.contigs.RAST.CDS.2643 | -
M-diaminopimelic acid ABC transport | meso-2,6-Diaminoheptanedioate [extracellular] + ATP [cytoplasm] + H2O [cytoplasm] → meso-2,6-Diaminoheptanedioate [cytoplasm] + ADP [cytoplasm] + H+ [cytoplasm] + phosphate [cytoplasm] | several | - | - | -
deoxycytidine transport in via proton symport reversible | Deoxycytidine [extracellular] + H+ [extracellular] ⇌ Deoxycytidine [cytoplasm] + H+ [cytoplasm] | several | - | ERR1022395.contigs.RAST.CDS.2059 or ERR1022395.contigs.RAST.CDS.2164 | -
Dextrin uptake via ABC transporter | ATP [cytoplasm] + Dextrin [extracellular] + H2O [cytoplasm] → ADP [cytoplasm] + Dextrin [cytoplasm] + H+ [cytoplasm] + phosphate [cytoplasm] | several | - | - | -
deoxyguanosine transport in via proton symport | Deoxyguanosine [extracellular] + H+ [extracellular] → Deoxyguanosine [cytoplasm] + H+ [cytoplasm] | several | - | ERR1022395.contigs.RAST.CDS.2059 or ERR1022395.contigs.RAST.CDS.2164 | -
deoxyinosine transport in via proton symport | Deoxyinosine [extracellular] + H+ [extracellular] → Deoxyinosine [cytoplasm] + H+ [cytoplasm] | several | - | ERR1022395.contigs.RAST.CDS.2059 or ERR1022395.contigs.RAST.CDS.2164 | -
Deoxyribose transport via ABC system | ATP [cytoplasm] + 2-deoxy-D-ribose [extracellular] + H2O [cytoplasm] → ADP [cytoplasm] + 2-deoxy-D-ribose [cytoplasm] + H+ [cytoplasm] + phosphate [cytoplasm] | several | - | ERR1022395.contigs.RAST.CDS.2122 and ERR1022395.contigs.RAST.CDS.2123 and ERR1022395.contigs.RAST.CDS.2124 and ERR1022395.contigs.RAST.CDS.2125 | -
deoxyuridine transport in via proton symport | Deoxyuridine [extracellular] + H+ [extracellular] → Deoxyuridine [cytoplasm] + H+ [cytoplasm] | several | - | ERR1022395.contigs.RAST.CDS.2059 or ERR1022395.contigs.RAST.CDS.2164 | -
ethanesulfonate transport via ABC system | ATP [cytoplasm] + ethanesulfonate [extracellular] + H2O [cytoplasm] → ADP [cytoplasm] + ethanesulfonate [cytoplasm] + H+ [cytoplasm] + phosphate [cytoplasm] | several | - | ERR1022395.contigs.RAST.CDS.2243 and ERR1022395.contigs.RAST.CDS.2244 and ERR1022395.contigs.RAST.CDS.2245 | -
ethanol reversible transport via proton symport | Ethanol [extracellular] + H+ [extracellular] ⇌ Ethanol [cytoplasm] + H+ [cytoplasm] | several | - | - | -
iron (II) transport via ABC system | ATP [cytoplasm] + Fe2+ [extracellular] + H2O [cytoplasm] → ADP [cytoplasm] + Fe2+ [cytoplasm] + H+ [cytoplasm] + phosphate [cytoplasm] | several | - | ERR1022395.contigs.RAST.CDS.2515 or ERR1022395.contigs.RAST.CDS.219 or ERR1022395.contigs.RAST.CDS.2233 | -
iron (III) transport via ABC system | ATP [cytoplasm] + Fe3+ [extracellular] + H2O [cytoplasm] → ADP [cytoplasm] + Fe3+ [cytoplasm] + H+ [cytoplasm] + phosphate [cytoplasm] | several | 3.6.3.30 | - | -
Ferrichrome transport via ABC module | ATP [cytoplasm] + Ferrichrome [extracellular] + H2O [cytoplasm] → ADP [cytoplasm] + Ferrichrome [cytoplasm] + H+ [cytoplasm] + phosphate [cytoplasm] | several | - | ERR1022395.contigs.RAST.CDS.1323 and unknown gene | -
iron (III) dicitrate transport via ABC system | ATP [cytoplasm] + 2 Citrate [extracellular] + Fe3+ [extracellular] + H2O [cytoplasm] → ADP [cytoplasm] + 2 Citrate [cytoplasm] + Fe3+ [cytoplasm] + H+ [cytoplasm] + phosphate [cytoplasm] | several | - | ERR1022395.contigs.RAST.CDS.1958 | -
formate transport in via proton symport | Formate [extracellular] + H+ [extracellular] ⇌ Formate [cytoplasm] + H+ [cytoplasm] | several | - | ERR1022395.contigs.RAST.CDS.265 | -
D-fructose transport via PEP:Pyr PTS | D-Fructose [extracellular] + Phosphoenolpyruvate [cytoplasm] → D-Fructose 1-phosphate [cytoplasm] + Pyruvate [cytoplasm] | several | - | ERR1022395.contigs.RAST.CDS.2324 and unknown gene and ERR1022395.contigs.RAST.CDS.2667 and ERR1022395.contigs.RAST.CDS.2324 and ERR1022395.contigs.RAST.CDS.2324 | -
Galactitol transport via PEP:Pyr PTS | galactitol [extracellular] + Phosphoenolpyruvate [cytoplasm] → Galactitol 1-phosphate [cytoplasm] + Pyruvate [cytoplasm] | several | - | ERR1022395.contigs.RAST.CDS.2667 and unknown genes | -
D-glucosamine transport via PEP:Pyr PTS | D-Glucosamine [extracellular] + Phosphoenolpyruvate [cytoplasm] → D-Glucosamine 6-phosphate [cytoplasm] + Pyruvate [cytoplasm] | several | - | unknown gene and ERR1022395.contigs.RAST.CDS.2667 | -
Glycoaldehydye reversible transport | glycolaldehyde [extracellular] ⇌ glycolaldehyde [cytoplasm] | several | - | - | -
D-glucose transport via ABC system | ATP [cytoplasm] + D-glucose [extracellular] + H2O [cytoplasm] → ADP [cytoplasm] + D-glucose [cytoplasm] + H+ [cytoplasm] + phosphate [cytoplasm] | several | 3.6.3.17 | (ERR1022395.contigs.RAST.CDS.1049 and (ERR1022395.contigs.RAST.CDS.1048 or ERR1022395.contigs.RAST.CDS.932) and (ERR1022395.contigs.RAST.CDS.1047 or ERR1022395.contigs.RAST.CDS.931)) or ERR1022395.contigs.RAST.CDS.928 or ERR1022395.contigs.RAST.CDS.1046 | -
D-glucose transport via PEP:Pyr PTS | D-glucose [extracellular] + Phosphoenolpyruvate [cytoplasm] → D-Glucose 6-phosphate [cytoplasm] + Pyruvate [cytoplasm] | several | - | (ERR1022395.contigs.RAST.CDS.1496 and ERR1022395.contigs.RAST.CDS.1496 and ERR1022395.contigs.RAST.CDS.1496) or (ERR1022395.contigs.RAST.CDS.2667 and ERR1022395.contigs.RAST.CDS.1496 and ERR1022395.contigs.RAST.CDS.1496 and ERR1022395.contigs.RAST.CDS.1496 and unknown gene) | -
L-glutamate transport via proton symport, reversible | L-glutamate [extracellular] + H+ [extracellular] ⇌ L-glutamate [cytoplasm] + H+ [cytoplasm] | several | - | ERR1022395.contigs.RAST.CDS.1051 or ERR1022395.contigs.RAST.CDS.1694 | -
Glycyl-L-asparagine transport via ABC system | ATP [cytoplasm] + Glycyl-L-asparagine [extracellular] + H2O [cytoplasm] → ADP [cytoplasm] + Glycyl-L-asparagine [cytoplasm] + H+ [cytoplasm] + phosphate [cytoplasm] | several | - | ERR1022395.contigs.RAST.CDS.36 or ERR1022395.contigs.RAST.CDS.1532 or ERR1022395.contigs.RAST.CDS.1531 or ERR1022395.contigs.RAST.CDS.2226 or ERR1022395.contigs.RAST.CDS.38 or ERR1022395.contigs.RAST.CDS.1033 or ERR1022395.contigs.RAST.CDS.1530 | -
Glycyl-L-aspartate transport via ABC system | ATP [cytoplasm] + Glycyl-L-aspartate [extracellular] + H2O [cytoplasm] → ADP [cytoplasm] + Glycyl-L-aspartate [cytoplasm] + H+ [cytoplasm] + phosphate [cytoplasm] | several | - | ERR1022395.contigs.RAST.CDS.36 or ERR1022395.contigs.RAST.CDS.1532 or ERR1022395.contigs.RAST.CDS.1531 or ERR1022395.contigs.RAST.CDS.2226 or ERR1022395.contigs.RAST.CDS.1530 or ERR1022395.contigs.RAST.CDS.1033 or ERR1022395.contigs.RAST.CDS.38 | -
Glycine betaine transport via ABC system | ATP [cytoplasm] + glycine betaine [extracellular] + H2O [cytoplasm] → ADP [cytoplasm] + glycine betaine [cytoplasm] + H+ [cytoplasm] + phosphate [cytoplasm] | several | - | ERR1022395.contigs.RAST.CDS.2247 or ERR1022395.contigs.RAST.CDS.2246 | -
Gly-Cys ABC transporter | ATP [cytoplasm] + Gly-Cys [extracellular] + H2O [cytoplasm] → ADP [cytoplasm] + Gly-Cys [cytoplasm] + H+ [cytoplasm] + phosphate [cytoplasm] | several | - | ERR1022395.contigs.RAST.CDS.36 or ERR1022395.contigs.RAST.CDS.1532 or ERR1022395.contigs.RAST.CDS.1531 or ERR1022395.contigs.RAST.CDS.2226 or ERR1022395.contigs.RAST.CDS.1033 or ERR1022395.contigs.RAST.CDS.1530 or ERR1022395.contigs.RAST.CDS.38 | -
Glycyl-L-glutamine transport via ABC system | ATP [cytoplasm] + Glycyl-L-glutamine [extracellular] + H2O [cytoplasm] → ADP [cytoplasm] + Glycyl-L-glutamine [cytoplasm] + H+ [cytoplasm] + phosphate [cytoplasm] | several | - | ERR1022395.contigs.RAST.CDS.36 or ERR1022395.contigs.RAST.CDS.1532 or ERR1022395.contigs.RAST.CDS.1531 or ERR1022395.contigs.RAST.CDS.2226 or ERR1022395.contigs.RAST.CDS.1530 or ERR1022395.contigs.RAST.CDS.1033 or ERR1022395.contigs.RAST.CDS.38 | -
Glycyl-L-glutamate transport via ABC system | ATP [cytoplasm] + Glycyl-L-glutamate [extracellular] + H2O [cytoplasm] → ADP [cytoplasm] + Glycyl-L-glutamate [cytoplasm] + H+ [cytoplasm] + phosphate [cytoplasm] | several | - | ERR1022395.contigs.RAST.CDS.36 or ERR1022395.contigs.RAST.CDS.1532 or ERR1022395.contigs.RAST.CDS.1531 or ERR1022395.contigs.RAST.CDS.2226 or ERR1022395.contigs.RAST.CDS.38 or ERR1022395.contigs.RAST.CDS.1033 or ERR1022395.contigs.RAST.CDS.1530 | -
Transport of Glycylleucine by the Apical Pept1 Amino Acid Transporters | Glycylleucine [extracellular] + H+ [extracellular] → Glycylleucine [cytoplasm] + H+ [cytoplasm] | several | - | ERR1022395.contigs.RAST.CDS.1532 or ERR1022395.contigs.RAST.CDS.36 or ERR1022395.contigs.RAST.CDS.1531 or ERR1022395.contigs.RAST.CDS.2226 or ERR1022395.contigs.RAST.CDS.1530 or ERR1022395.contigs.RAST.CDS.1033 or ERR1022395.contigs.RAST.CDS.38 | -
Glycyl-L-methionine transport via ABC system | ATP [cytoplasm] + Glycyl-L-methionine [extracellular] + H2O [cytoplasm] → ADP [cytoplasm] + Glycyl-L-methionine [cytoplasm] + H+ [cytoplasm] + phosphate [cytoplasm] | several | - | ERR1022395.contigs.RAST.CDS.36 or ERR1022395.contigs.RAST.CDS.1532 or ERR1022395.contigs.RAST.CDS.1531 or ERR1022395.contigs.RAST.CDS.2226 or ERR1022395.contigs.RAST.CDS.1530 or ERR1022395.contigs.RAST.CDS.1033 or ERR1022395.contigs.RAST.CDS.38 | -
Glycyl-L-phenylalanine transport via ABC system | ATP [cytoplasm] + Glycylphenylalanine [extracellular] + H2O [cytoplasm] → ADP [cytoplasm] + Glycylphenylalanine [cytoplasm] + H+ [cytoplasm] + phosphate [cytoplasm] | several | - | ERR1022395.contigs.RAST.CDS.1532 or ERR1022395.contigs.RAST.CDS.36 or ERR1022395.contigs.RAST.CDS.1531 or ERR1022395.contigs.RAST.CDS.2226 or ERR1022395.contigs.RAST.CDS.38 or ERR1022395.contigs.RAST.CDS.1530 or ERR1022395.contigs.RAST.CDS.1033 | -

Subsystem: Transport, extracellular